A KEGG organism pathway
Organism: Antechinus flavipes (yellow-footed antechinus) (Eukaryotes > Animals > Mammals > other Metatheria)
Projected from a reference pathway through KEGG orthologs, so not all of it need apply to this organism.

## Interactions and regulation (reference wiring, genes placed by orthology)
  Key: -> activation, -| inhibition, => induced expression, =| repressed expression, --- binding, -+- dissociation, ..> indirect effect, -/- lost interaction, ... state change.
  IL25 -> the complex of IL17RA + IL17RB
  the complex of IL17RA + IL17RB -> TRADD; the complex of TRAF6 + TRAF3IP2
  TRADD -> FADD
  FADD -> CASP3/CASP8
  the complex of TRAF6 + TRAF3IP2 -> NFKB1/RELA; FOS group (FOS, FOSB, JUN, JUND, FOSL1) (indirect effect)
  FOS group => IL5; CCL17
  NFKB1/RELA => IL5; CCL17
  TRAF3IP2 -> IL17A; IL17RA
  IL17A -> the complex of IL17RA + IL17RC
  the complex of IL17RA + IL17RC -> MAPK1/MAPK3; GSK3B (indirect effect)
  the complex of IL17RA + IL17RC --- TRAF3IP2
  TRAF3IP2 -> the complex of TRAF5 + TRAF2
  TRAF3IP2 -> TRAF6 (ubiquitination)
  TRAF6 -> the complex of MAP3K7 + TAB3 + TAB2; CEBPB
  TRAF6 -> MAPK11 group (MAPK11, MAPK12, MAPK13, MAPK14, MAPK10, MAPK9, MAPK8, MAPK1, MAPK3, MAPK4, MAPK6, MAPK7, MAPK15) (indirect effect)
  the complex of MAP3K7 + TAB3 + TAB2 -> the complex of IKBKB + IKBKG (phosphorylation)
  the complex of IKBKB + IKBKG phosphorylates NFKBIA
  MAPK11 group -> FOS group
  FOS group => 127540718 [CXCL1_2_3]/127540719 [CXCL1_2_3]; CXCL8; 127540480 [CXCL10]/127542092 [CXCL10]; CCL20; TNF; PTGS2; CSF3; S100A8; 127558712 [S100A9]; LCN12; 127554925 [MMP1]; 127558057 [MMP3]; MMP9; MMP13
  CEBPB => 127540718 [CXCL1_2_3]/127540719 [CXCL1_2_3]; CXCL8; 127540480 [CXCL10]/127542092 [CXCL10]; CCL20; TNF; PTGS2; CSF3; S100A8; 127558712 [S100A9]; LCN12; 127554925 [MMP1]; 127558057 [MMP3]; MMP9; MMP13
  the complex of TRAF5 + TRAF2 -> ELAVL1
  the complex of TRAF5 + TRAF2 -| SRSF1
  GSK3B -| CEBPB (phosphorylation)
  MAPK1/MAPK3 -| CEBPB (phosphorylation)
  TRAF3 -| the complex of IL17RA + IL17RC
  the complex of TNFAIP3 + ANAPC5 -| TRAF6
  the complex of TNFAIP3 + ANAPC5 --- the complex of IL17RA + IL17RC
  TBK1 -| TRAF3IP2 (phosphorylation)
  NFKB1/RELA => 127540718 [CXCL1_2_3]/127540719 [CXCL1_2_3]; CXCL8; 127540480 [CXCL10]/127542092 [CXCL10]; CCL20; TNF; PTGS2; CSF3; S100A8; 127558712 [S100A9]; LCN12; 127554925 [MMP1]; 127558057 [MMP3]; MMP9; MMP13
  NFKB1/RELA -+- NFKBIA
  IL17F -> the complex of IL17RA + IL17RC
  TRAF4 -| TRAF3IP2
  IKBKE -> TRAF3IP2 (phosphorylation)
  USP25 -| TRAF6; the complex of TRAF5 + TRAF2
  IL17C -> the complex of IL17RA + IL17RE
  the complex of IL17RA + IL17RE -> the complex of TRAF6 + TRAF3IP2
  the complex of TRAF6 + TRAF3IP2 -> NFKB1/RELA; FOS group (indirect effect)
  FOS group => IL1B; IFNG
  NFKB1/RELA => IL1B; IFNG
  IL17B -> IL17RB
  IL17RB -> the complex of TRAF6 + TRAF3IP2
  the complex of TRAF6 + TRAF3IP2 -> NFKB1/RELA; FOS group (indirect effect)

## Genes
  127554925: matrix metalloproteinase-1 (interstitial collagenase) [K01388; EC 3.4.24.7]
  127558057: matrix metalloproteinase-3 (stromelysin 1, progelatinase) [K01394; EC 3.4.24.17]
  MMP9 (127550774): matrix metalloproteinase-9 (gelatinase B) [K01403; EC 3.4.24.35]
  CASP3 (127542048): caspase-3 [K02187; EC 3.4.22.56]
  FADD (127540264): FAS-associated death domain protein [K02373]
  NFKB1 (127541094): nuclear factor NF-kappa-B p105 subunit isoform X1 [K02580]
  GSK3B (127554112): glycogen synthase kinase-3 beta isoform X1 [K03083; EC 2.7.11.26]
  TNF (127559172): tumor necrosis factor superfamily, member 2 [K03156]
  TRADD (127547929): tumor necrosis factor receptor type 1-associated DEATH domain protein [K03171]
  TRAF2 (127549124): TNF receptor-associated factor 2 isoform X1 [K03173; EC 2.3.2.27]
  TRAF3 (127549887): TNF receptor-associated factor 3 [K03174]
  TRAF6 (127542124): LOW QUALITY PROTEIN: TNF receptor-associated factor 6 [K03175; EC 2.3.2.27]
  ANAPC5 (127545449): anaphase-promoting complex subunit 5 isoform X1 [K03352]
  HSP90AA1 (127549897): LOW QUALITY PROTEIN: heat shock protein HSP 90-alpha [K04079]
  HSP90AB1 (127561796): heat shock protein HSP 90-beta [K04079]
  MAPK1 (127545795): mitogen-activated protein kinase 1 isoform X1 [K04371; EC 2.7.11.24]
  MAPK3 (127556083): mitogen-activated protein kinase 3 [K04371; EC 2.7.11.24]
  FOS (127549484): protein c-Fos [K04379]
  CASP8 (127553228): caspase-8 isoform X1 [K04398; EC 3.4.22.61]
  TAB2 (127562312): TAK1-binding protein 2 [K04404]
  MAP3K7 (127562007): mitogen-activated protein kinase kinase kinase 7 isoform X1 [K04427; EC 2.7.11.25]
  MAPK10 (127542137): mitogen-activated protein kinase 10 isoform X1 [K04440; EC 2.7.11.24]
  MAPK9 (127550306): mitogen-activated protein kinase 9 isoform X1 [K04440; EC 2.7.11.24]
  MAPK8 (127551815): mitogen-activated protein kinase 8 isoform X1 [K04440; EC 2.7.11.24]
  MAPK11 (127538834): mitogen-activated protein kinase 11 [K04441; EC 2.7.11.24]
  MAPK12 (127538838): mitogen-activated protein kinase 12 [K04441; EC 2.7.11.24]
  MAPK13 (127561225): mitogen-activated protein kinase 13 [K04441; EC 2.7.11.24]
  MAPK14 (127561226): mitogen-activated protein kinase 14 isoform X1 [K04441; EC 2.7.11.24]
  JUN (127563247): transcription factor Jun [K04448]
  JUND (127545215): transcription factor JunD [K04449]
  MAPK7 (127561302): mitogen-activated protein kinase 7 isoform X1 [K04464; EC 2.7.11.24]
  FOSL1 (127541796): fos-related antigen 1 [K04502]
  IL1B (127547601): interleukin 1 beta [K04519]
  IFNG (127564234): interferon gamma [K04687]
  NFKBIA (127549751): NF-kappa-B inhibitor alpha [K04734]
  RELA (127540746): transcription factor p65 isoform X1 [K04735]
  IL17RA (127564850): interleukin-17 receptor A [K05164]
  IL17RB (127550237): interleukin 17 receptor B [K05165]
  IL17RC (127551821): interleukin-17 receptor C isoform X1 [K05166]
  IL17RE (127551812): interleukin 17 receptor E [K05168]
  TBK1 (127539419): serine/threonine-protein kinase TBK1 [K05410; EC 2.7.11.10]
  CSF3 (127558814): granulocyte colony-stimulating factor [K05423]
  IL5 (127549848): interleukin-5 [K05428]
  IL17A (127561457): interleukin-17A [K05489]
  IL17B (127546877): interleukin 17B [K05490]
  IL17C (127546409): interleukin 17C [K05491]
  IL17D (127554764): interleukin 17D [K05492]
  IL25 (127547110): interleukin 17E [K05493]
  IL17F (127561458): interleukin 17F [K05494]
  127540718: permeability factor 2-like [K05505]
  127540719: permeability factor 2-like [K05505]
  MAPK4 (127543491): mitogen-activated protein kinase 4 [K06855; EC 2.7.11.24]
  MAPK6 (127551160): mitogen-activated protein kinase 6 isoform X1 [K06855; EC 2.7.11.24]
  IKBKB (127548272): inhibitor of nuclear factor kappa-B kinase subunit beta [K07209; EC 2.7.11.10]
  IKBKG (127542289): NF-kappa-B essential modulator isoform X1 [K07210]
  IKBKE (127562632): inhibitor of nuclear factor kappa-B kinase subunit epsilon [K07211; EC 2.7.11.10]
  MMP13 (127554927): matrix metalloproteinase-13 (collagenase 3) [K07994; EC 3.4.24.-]
  FOSB (127556314): protein FosB isoform X1 [K09029]
  HSP90B1 (127537901): endoplasmin [K09487]
  TRAF4 (127558912): TNF receptor-associated factor 4 [K09848]
  TRAF5 (127562587): TNF receptor-associated factor 5 [K09849]
  CXCL8 (127540720): interleukin 8 [K10030]
  CEBPB (127548907): CCAAT/enhancer-binding protein beta [K10048]
  USP25 (127553766): ubiquitin carboxyl-terminal hydrolase 25 [K11849; EC 3.4.19.12]
  TNFAIP3 (127562255): tumor necrosis factor alpha-induced protein 3 isoform X1 [K11859; EC 3.4.19.12]
  PTGS2 (127562792): prostaglandin-endoperoxide synthase 2 [K11987; EC 1.14.99.1]
  127540480: C-X-C motif chemokine 10 [K12671]
  127542092: C-X-C motif chemokine 10 [K12671]
  TAB3 (127553936): TGF-beta-activated kinase 1 and MAP3K7-binding protein 3 [K12793]
  SRSF1 (127559998): serine/arginine-rich splicing factor 1 [K12890]
  ELAVL1 (127545281): ELAV-like protein 1 isoform X1 [K13088]
  CCL20 (127553033): C-C motif chemokine 20 [K14625]
  MAPK15 (127544642): mitogen-activated protein kinase 15 isoform X1 [K19603; EC 2.7.11.24]
  CCL17 (127547068): C-C motif chemokine 17 [K21083]
  TRAF3IP2 (127562102): E3 ubiquitin ligase TRAF3IP2 [K21124]
  S100A8 (127559895): protein S100-A8 [K21127]
  127558712: protein S100-A9 [K21128]
  LCN12 (127549123): lipocalin 2 [K21129]

Name of this pathway: IL-17 signaling pathway - Antechinus flavipes (yellow-footed antechinus)
KEGG pathway afz04657
Class: Organismal Systems > Immune system
